# Carbohydrate metabolism > starch metabolism > degradation > maltose metabolism > cytosolic alpha-glucan phosphorylase

Organism: Oryza alta
Source: MapMan bin assignment (PLAZA 5.0)

Genes assigned to this bin (2):
- GWHGAZTO006000
- GWHGAZTO058307

Identifier: 3.2.3.5.2
Parent bin: Carbohydrate metabolism > starch metabolism > degradation > maltose metabolism
